One subsystem of AGORA2 Eggerthella lenta A2, a genome-scale metabolic model of Eggerthella lenta A2, version 2.01: 9 reactions and 36 genes.

1. Carbamoyl-Phosphate Synthase (Glutamine-Hydrolysing), EC 6.3.5.5
   2 ATP + L-glutamine + H2O + Bicarbonate -> 2 ADP + Carbamoyl phosphate + L-glutamate + 2 H+ + phosphate  (cytosol)
   Genes: (Eggerthella_lenta_A2.CDS.1568_CDS or Eggerthella_lenta_A2.CDS.1568) and (Eggerthella_lenta_A2.CDS.1567_CDS or Eggerthella_lenta_A2.CDS.1567)

2. aspartate carbamoyltransferase, EC 2.1.3.2
   L-aspartate + Carbamoyl phosphate -> N-Carbamoyl-L-aspartate + H+ + phosphate  (cytosol)
   Genes: (Eggerthella_lenta_A2.CDS.1572_CDS or Eggerthella_lenta_A2.CDS.1572) or (Eggerthella_lenta_A2.CDS.804 or Eggerthella_lenta_A2.CDS.797_CDS or Eggerthella_lenta_A2.CDS.797 or Eggerthella_lenta_A2.CDS.804_CDS)

3. Dihydroorotase, EC 3.5.2.3
   (S)-dihydroorotate + H2O <-> N-Carbamoyl-L-aspartate + H+  (cytosol)
   Genes: Eggerthella_lenta_A2.CDS.1571_CDS or Eggerthella_lenta_A2.CDS.1571

4. CTP Synthase (Glutamine), EC 6.3.4.2
   ATP + L-glutamine + H2O + UTP -> ADP + CTP + L-glutamate + 2 H+ + phosphate  (cytosol)
   Genes: (Eggerthella_lenta_A2.CDS.2175_CDS or Eggerthella_lenta_A2.CDS.2175) or (Eggerthella_lenta_A2.CDS.2512 or Eggerthella_lenta_A2.CDS.2512_CDS)

5. dihydoorotic acid dehydrogenase (quinone8), EC 1.3.5.2
   (S)-dihydroorotate + Ubiquinone-8 -> Orotate + Ubiquinol-8  (cytosol)
   Genes: (Eggerthella_lenta_A2.CDS.1556 or Eggerthella_lenta_A2.CDS.1556_CDS) and (Eggerthella_lenta_A2.CDS.1557_CDS or Eggerthella_lenta_A2.CDS.1557)

6. Orotidine-5-phosphate pyrophosphate phosphoribosyltransferase, EC 2.4.2.10
   Orotate + 5-Phospho-alpha-D-ribose 1-diphosphate -> Orotidine 5-phosphate + Diphosphate  (cytosol)
   Genes: (Eggerthella_lenta_A2.CDS.364 or Eggerthella_lenta_A2.CDS.364_CDS) or (Eggerthella_lenta_A2.CDS.2414 or Eggerthella_lenta_A2.CDS.2414_CDS or Eggerthella_lenta_A2.CDS.2345_CDS or Eggerthella_lenta_A2.CDS.2345)

7. Orotidine-5-Phosphate Decarboxylase, EC 4.1.1.23
   H+ + Orotidine 5-phosphate -> CO2 + UMP  (cytosol)
   Genes: Eggerthella_lenta_A2.CDS.1555 or Eggerthella_lenta_A2.CDS.1555_CDS

8. dihydroorotic acid (menaquinone-8), EC 1.3.5.2
   (S)-dihydroorotate + Menaquinone 8 -> Menaquinol 8 + Orotate  (cytosol)
   Genes: (Eggerthella_lenta_A2.CDS.1556 or Eggerthella_lenta_A2.CDS.1556_CDS) and (Eggerthella_lenta_A2.CDS.1557_CDS or Eggerthella_lenta_A2.CDS.1557)

9. yUMP synthetase, EC 4.2.1.70
   alpha-D-Ribose 5-phosphate + uracil <-> H2O + Pseudouridine 5-phosphate  (cytosol)
   Genes: ((Eggerthella_lenta_A2.CDS.969_CDS or Eggerthella_lenta_A2.CDS.969) and (Eggerthella_lenta_A2.CDS.1692 or Eggerthella_lenta_A2.CDS.1692_CDS)) or unknown genes and (Eggerthella_lenta_A2.CDS.1254 or Eggerthella_lenta_A2.CDS.1254_CDS) and unknown genes and (Eggerthella_lenta_A2.CDS.1449 or Eggerthella_lenta_A2.CDS.1449_CDS))

Genes: Eggerthella_lenta_A2.CDS.1572_CDS, Eggerthella_lenta_A2.CDS.1572, Eggerthella_lenta_A2.CDS.804, Eggerthella_lenta_A2.CDS.797_CDS, Eggerthella_lenta_A2.CDS.797, Eggerthella_lenta_A2.CDS.804_CDS, Eggerthella_lenta_A2.CDS.1568_CDS, Eggerthella_lenta_A2.CDS.1568, Eggerthella_lenta_A2.CDS.1567_CDS, Eggerthella_lenta_A2.CDS.1567, Eggerthella_lenta_A2.CDS.2175_CDS, Eggerthella_lenta_A2.CDS.2175, Eggerthella_lenta_A2.CDS.2512, Eggerthella_lenta_A2.CDS.2512_CDS, Eggerthella_lenta_A2.CDS.1556, Eggerthella_lenta_A2.CDS.1556_CDS, Eggerthella_lenta_A2.CDS.1557_CDS, Eggerthella_lenta_A2.CDS.1557, Eggerthella_lenta_A2.CDS.1571_CDS, Eggerthella_lenta_A2.CDS.1571, Eggerthella_lenta_A2.CDS.1555, Eggerthella_lenta_A2.CDS.1555_CDS, Eggerthella_lenta_A2.CDS.364, Eggerthella_lenta_A2.CDS.364_CDS, Eggerthella_lenta_A2.CDS.2414, Eggerthella_lenta_A2.CDS.2414_CDS, Eggerthella_lenta_A2.CDS.2345_CDS, Eggerthella_lenta_A2.CDS.2345, Eggerthella_lenta_A2.CDS.969_CDS, Eggerthella_lenta_A2.CDS.969, Eggerthella_lenta_A2.CDS.1692, Eggerthella_lenta_A2.CDS.1692_CDS, Eggerthella_lenta_A2.CDS.1254, Eggerthella_lenta_A2.CDS.1254_CDS, Eggerthella_lenta_A2.CDS.1449, Eggerthella_lenta_A2.CDS.1449_CDS

Subsystem: Pyrimidine synthesis